Mannan Metabolism in Halobacteroides halobius DSM 5150
Subsystem of EMBL GEMs Halobacteroides halobius DSM 5150, a genome-scale metabolic model of Halobacteroides halobius DSM 5150. It holds 3 reactions and 1 gene.
The model file names no subsystems; reactions are grouped by the subsystem or pathway that their identifiers have in BiGG, VMH, KEGG or MetaCyc, so a group may be only a fragment of its pathway.

reaction | equation | compartment | EC | gene rule | PMID
MANA3: Mannase | H2O + Mannotetraose -> D-Mannose + Mannotriose (beta-1,4) | cytosol | - | WP_015325973.1 | -
MANA2: Mannase | H2O + Mannotriose (beta-1,4) -> D-Mannose + Mannobiose (beta-1,4) | cytosol | - | WP_015325973.1 | -
MANA1: Mannase | H2O + Mannobiose (beta-1,4) -> 2 D-Mannose | cytosol | - | WP_015325973.1 | -